Arginine and proline metabolism in unclassified Clostridiales 4 (metagenomic species pangenome msp_0556)
Subsystem of Gut microbiome atlas model msp_0556, a genome-scale metabolic model of unclassified Clostridiales 4 (metagenomic species pangenome msp_0556). It holds 16 reactions.
The model file names no subsystems; reactions are grouped by the subsystem or pathway that their identifiers have in BiGG, VMH, KEGG or MetaCyc, so a group may be only a fragment of its pathway.

reaction | equation | compartment | EC | gene rule | PMID
rxn00929: L-Proline:NAD+ 5-oxidoreductase | NAD + L-Proline ⇌ NADH + H+ + 1-Pyrroline-5-carboxylate | cytosol | 1.5.1.2 | - | -
rxn00931: L-Proline:NADP+ 5-oxidoreductase | NADP + L-Proline ⇌ NADPH + H+ + 1-Pyrroline-5-carboxylate | cytosol | 1.5.1.2 | - | -
rxn01637: N2-Acetyl-L-ornithine:2-oxoglutarate aminotransferase | 2-Oxoglutarate + N-Acetylornithine ⇌ L-Glutamate + 2-Acetamido-5-oxopentanoate | cytosol | 2.6.1.11 | - | -
rxn00179: ATP:L-glutamate 5-phosphotransferase | ATP + L-Glutamate + H+ ⇌ ADP + L-Glutamyl 5-phosphate | cytosol | 2.7.2.11 | - | -
rxn02373: L-Glutamate-5-semialdehyde:NADP+ 5-oxidoreductase (phosphorylationg) | NADP + Phosphate + L-Glutamate5-semialdehyde ⇌ NADPH + L-Glutamyl 5-phosphate | cytosol | 1.2.1.41 | - | -
rxn00192: Acetyl-CoA:L-glutamate N-acetyltransferase | Acetyl-CoA + L-Glutamate → CoA + H+ + N-Acetyl-L-glutamate | cytosol | 2.3.1.1 | - | -
rxn01636: N2-Acetyl-L-ornithine:L-glutamate N-acetyltransferase | L-Glutamate + N-Acetylornithine ⇌ Ornithine + N-Acetyl-L-glutamate | cytosol | 2.3.1.35 | - | -
rxn00470: L-Ornithine carboxy-lyase | Ornithine + H+ → CO2 + Putrescine | cytosol | 4.1.1.17 | - | -
rxn01019: Carbamoyl-phosphate:L-ornithine carbamoyltransferase | Ornithine + Carbamoylphosphate → Phosphate + 2 H+ + Citrulline | cytosol | 2.1.3.3 | - | -
rxn14058: L-Arginine,NADPH:oxygen oxidoreductase (nitric-oxide-forming) | 3 NADPH + 4 O2 + 2 L-Arginine + 3 H+ ⇌ 4 H2O + 3 NADP + 2 Citrulline + 2 NO | cytosol | 1.14.13.39 | - | -
rxn01917: ATP:N-acetyl-L-glutamate 5-phosphotransferase | ATP + H+ + N-Acetyl-L-glutamate ⇌ ADP + n-acetylglutamyl-phosphate | cytosol | 2.7.2.8 | - | -
rxn02465: N-Acetyl-L-glutamate-5-semialdehyde:NADP+ 5-oxidoreductase | NADP + Phosphate + 2-Acetamido-5-oxopentanoate ⇌ NADPH + n-acetylglutamyl-phosphate | cytosol | 1.2.1.38 | - | -
rxn02356: trans-4-Hydroxy-L-proline:NAD+ 5-oxidoreductase | NAD + trans-4-Hydroxy-L-proline ⇌ NADH + H+ + 3-Hydroxy-L-1-pyrroline-5-carboxylate | cytosol | 1.5.1.2, 1.5.1.12 | - | -
rxn02358: trans-4-Hydroxy-L-proline:NADP+ 5-oxidoreductase | NADP + trans-4-Hydroxy-L-proline ⇌ NADPH + H+ + 3-Hydroxy-L-1-pyrroline-5-carboxylate | cytosol | 1.5.1.2, 1.5.1.12 | - | -
rxn03426: D-Aspartate:2-oxoglutarate aminotransferase | D-Aspartate + 4-Hydroxy-2-oxoglutarate ⇌ Oxaloacetate + 4-Hydroxy-L-glutamate | cytosol | 2.6.1.21 | - | -
rxn05124 | H2O + O2 + gamma-L-Glutamylputrescine → NH3 + H2O2 + gamma-glutamyl-gamma-butyraldehyde | cytosol | 1.4.3.- | - | -